Organism: Triticum aestivum
Source: MapMan bin assignment (PLAZA 5.0)

Genes assigned to this bin (3):
- LOC123088430 (eyes absent homolog)
- LOC123150196 (eyes absent homolog)
- LOC123167450 (eyes absent homolog)

MapMan bin: Protein modification > phosphorylation > protein aspartate phosphatase superfamily > phosphatase (EYA)
Identifier: 18.4.26.2
Parent bin: Protein modification > phosphorylation > protein aspartate phosphatase superfamily
